EMBL GEMs Agreia bicolorata VKM Ac 1804: Methionine Metabolism
Organism: Agreia bicolorata VKM Ac 1804
16 reactions and 12 genes.
The model file names no subsystems; reactions are grouped by the subsystem or pathway that their identifiers have in BiGG, VMH, KEGG or MetaCyc, so a group may be only a fragment of its pathway.

1. Homoserine O trans acetylase, EC 2.3.1.31
   Acetyl-CoA + L-Homoserine <-> CoA + O Acetyl L homoserine  (cytosol)
   Genes: WP_044438763.1 or WP_084606051.1

2. O acetylhomoserine  thiol  lyase, EC 2.5.1.49
   Hydrogen sulfide + O Acetyl L homoserine -> Acetate + H+ + L-Homocysteine  (cytosol)
   Genes: WP_084606051.1

3. Adenosylhomocysteinase, EC 3.3.1.1
   S-Adenosyl-L-homocysteine + H2O <-> Adenosine + L-Homocysteine  (cytosol)
   Genes: WP_044441800.1 or WP_044441871.1

4. Cystathionine beta synthase, EC 4.2.1.22
   L-Homocysteine + L-Serine -> L-Cystathionine + H2O  (cytosol)
   Genes: WP_044441575.1

5. Cystathionine b-lyase, EC 4.4.1.8
   L-Cystathionine + H2O -> L-Homocysteine + Ammonium + Pyruvate  (cytosol)
   Genes: WP_044438762.1 or WP_044441612.1

6. Homocysteine S-methyltransferase, EC 2.1.1.10
   S-Adenosyl-L-methionine + L-Homocysteine -> S-Adenosyl-L-homocysteine + H+ + L-Methionine  (cytosol)
   Genes: WP_078715480.1

7. Cytosine 5 methyltransferase, EC 2.1.1.37
   S-Adenosyl-L-methionine + Cytosine <-> S-Adenosyl-L-homocysteine + H+ + 5-Methylcytosine  (cytosol)

8. Methionine adenosyltransferase, EC 2.5.1.6
   ATP + H2O + L-Methionine -> S-Adenosyl-L-methionine + Phosphate + Diphosphate  (cytosol)
   Genes: WP_044438375.1

9. Methionine oxidation (spontaneous)
   Hydrogen peroxide + L-Methionine -> H2O + L-Methionine Sulfoxide  (cytosol)
   Genes: none (spontaneous)

10. L-methionine-S-oxide reductase, EC 1.8.4.14
   L-Methionine Sulfoxide + Reduced thioredoxin -> H2O + L-Methionine + Oxidized thioredoxin  (cytosol)
   Genes: WP_044441672.1 or WP_044441675.1

11. Methionine oxidation 2 (spontaneous)
   Hydrogen peroxide + L-Methionine -> H2O + L-methionine-R-sulfoxide  (cytosol)
   Genes: none (spontaneous)

12. L-methionine-R-sulfoxide reductase, EC 1.8.4.14
   L-methionine-R-sulfoxide + Reduced thioredoxin -> H2O + L-Methionine + Oxidized thioredoxin  (cytosol)
   Genes: WP_044440189.1 or WP_044441672.1

13. Methionine synthase, EC 2.1.1.13
   5-Methyltetrahydrofolate + L-Homocysteine -> H+ + L-Methionine + 5,6,7,8-Tetrahydrofolate  (cytosol)

14. Homoserine O-succinyltransferase, EC 2.3.1.46
   L-Homoserine + Succinyl-CoA -> CoA + O-Succinyl-L-homoserine  (cytosol)

15. O-succinylhomoserine lyase (L-cysteine), EC 2.5.1.48
   L-Cysteine + O-Succinyl-L-homoserine -> L-Cystathionine + H+ + Succinate  (cytosol)
   Genes: WP_084606051.1

16. O-succinylhomoserine lyase (H2S), EC 2.5.1.48
   Hydrogen sulfide + O-Succinyl-L-homoserine -> H+ + L-Homocysteine + Succinate  (cytosol)
   Genes: WP_084606051.1

Genes: WP_044441800.1, WP_044441871.1, WP_084606051.1, WP_044438762.1, WP_044441612.1, WP_044441575.1, WP_078715480.1, WP_044438763.1, WP_044438375.1, WP_044441672.1, WP_044441675.1, WP_044440189.1